Cell cycle organisation > mitosis and meiosis > meiotic recombination > meiotic double strand break processing > MRE11-RAD50-NBS1 (MRN) complex > component MRE11
Lotus japonicus, MapMan bin assignment (PLAZA 5.0)

Identifier: 13.3.5.3.1.1
Parent bin: Cell cycle organisation > mitosis and meiosis > meiotic recombination > meiotic double strand break processing > MRE11-RAD50-NBS1 (MRN) complex

Genes assigned to this bin (1):
- Lj3g0015043
